# Polyamine metabolism > polyamine degradation > FAD-dependent polyamine oxidase activities > cytosolic polyamine oxidase (PAO1)

Organism: Spirodela polyrhiza
Source: MapMan bin assignment (MapMan store resource 545)

Genes assigned to this bin (4):
spipo2g0090400 spipo2g0074900 spipo2g0090100 spipo2g0075000

Identifier: 8.5.2.1
Parent bin: Polyamine metabolism > polyamine degradation > FAD-dependent polyamine oxidase activities
